Organism: Thiothrix nivea DSM 5205. Proteins placed by automatic annotation (unreviewed entries).

Sub-pathway: L-threonine from L-aspartate
Step 1 of 5: aspartate kinase (EC 2.7.2.4). Genes: Thini_3635 (A0A656HLF2)
  L-aspartate + ATP = 4-phospho-L-aspartate + ADP [RHEA:23776]
Step 2 of 5: aspartate-semialdehyde dehydrogenase (EC 1.2.1.11). Genes: asd (Thini_1793, A0A656HEF8), asd (Thini_3649, A0A656HIE5)
  L-aspartate 4-semialdehyde + phosphate + NADP(+) = 4-phospho-L-aspartate + NADPH + H(+) [RHEA:24284]
Step 3 of 5: homoserine dehydrogenase (EC 1.1.1.3). Genes: Thini_4053 (A0A656HHR4)
  L-homoserine + NAD(+) = L-aspartate 4-semialdehyde + NADH + H(+) [RHEA:15757]
Step 4 of 5: homoserine kinase (EC 2.7.1.39). Genes: thrB (Thini_3231, A0A656HFP5)
  L-homoserine + ATP = O-phospho-L-homoserine + ADP + H(+) [RHEA:13985]

Pathway: L-threonine biosynthesis (amino-acid biosynthesis) in Thiothrix nivea DSM 5205.
